2-deoxy-D-ribose 1-phosphate degradation in Klebsiella pneumoniae subsp. pneumoniae MGH 78578

Class: Carbohydrate degradation. Proteins placed by automatic annotation (unreviewed entries).

Sub-pathway: D-glyceraldehyde 3-phosphate and acetaldehyde from 2-deoxy-alpha-D-ribose 1-phosphate
Step 2 of 2: deoxyribose-phosphate aldolase (EC 4.1.2.4). Genes: deoC (KPN_04837, A6THZ6)
  2-deoxy-D-ribose 5-phosphate = D-glyceraldehyde 3-phosphate + acetaldehyde [RHEA:12821]
